Organism: Nocardia ignorata. Proteins placed by automatic annotation (unreviewed entries).

Sub-pathway: 2-amino-4-hydroxy-6-hydroxymethyl-7,8-dihydropteridine diphosphate from 7,8-dihydroneopterin triphosphate
Step 3 of 4: dihydroneopterin aldolase (EC 4.1.2.25); 7,8-dihydroneopterin oxygenase (EC 1.13.11.81). Genes: DFR75_10257 (A0A4R6PNN6)
  7,8-dihydroneopterin = 6-hydroxymethyl-7,8-dihydropterin + glycolaldehyde [RHEA:10540]
  7,8-dihydroneopterin + O2 = 7,8-dihydroxanthopterin + glycolaldehyde + formate + H(+) [RHEA:45332]
Step 4 of 4: 2-amino-4-hydroxy-6-hydroxymethyldihydropteridine diphosphokinase (EC 2.7.6.3). Genes: DFR75_10258 (A0A4R6PLJ0)
  6-hydroxymethyl-7,8-dihydropterin + ATP = (7,8-dihydropterin-6-yl)methyl diphosphate + AMP + H(+) [RHEA:11412]

Sub-pathway: 7,8-dihydrofolate from 2-amino-4-hydroxy-6-hydroxymethyl-7,8-dihydropteridine diphosphate and 4-aminobenzoate
Step 1 of 2: dihydropteroate synthase (EC 2.5.1.15). Genes: DFR75_10256 (A0A4V3CPU3)
  (7,8-dihydropterin-6-yl)methyl diphosphate + 4-aminobenzoate = 7,8-dihydropteroate + diphosphate [RHEA:19949]

Sub-pathway: 5,6,7,8-tetrahydrofolate from 7,8-dihydrofolate
Step 1 of 1: dihydrofolate reductase (EC 1.5.1.3). Genes: DFR75_1011727 (A0A4R6PW70)
  (6S)-5,6,7,8-tetrahydrofolate + NADP(+) = 7,8-dihydrofolate + NADPH + H(+) [RHEA:15009]

Not placed at a step:
Other members. Genes: DFR75_1011452 (A0A4R6PUU4)

Pathway: tetrahydrofolate biosynthesis (cofactor biosynthesis) in Nocardia ignorata.
